Pathway: RNA polymerase - Mycobacteroides saopaulense
KEGG pathway msao03020
Organism: Mycobacteroides saopaulense (Prokaryotes > Bacteria > Actinomycetota > Mycobacteroides)
Projected from a reference pathway through KEGG orthologs, so not all of it need apply to this organism.
Class: Genetic Information Processing > Transcription

Genes
* MYCSP_17875: DNA-directed RNA polymerase subunit beta [K03043; EC 2.7.7.6]
* MYCSP_17870: DNA-directed RNA polymerase subunit beta' [K03046; EC 2.7.7.6]
* MYCSP_17400: DNA-directed RNA polymerase subunit alpha [K03040; EC 2.7.7.6]
* MYCSP_12580: DNA-directed RNA polymerase subunit omega [K03060; EC 2.7.7.6]
